EMBL GEMs Paraburkholderia sprentiae WSM5005: Tyrosine, Tryptophan, and Phenylalanine Metabolism
Organism: Paraburkholderia sprentiae WSM5005
22 reactions and 36 genes.
The model file names no subsystems; reactions are grouped by the subsystem or pathway that their identifiers have in BiGG, VMH, KEGG or MetaCyc, so a group may be only a fragment of its pathway.

1. 3-deoxy-D-arabino-heptulosonate 7-phosphate synthetase (DDPA), EC 2.5.1.54
   D-Erythrose 4-phosphate + H2O + Phosphoenolpyruvate -> 2-Dehydro-3-deoxy-D-arabino-heptonate 7-phosphate + Phosphate  (cytosol)
   Genes: WP_027196029.1 or WP_027196746.1

2. 3-dehydroquinate synthase (DHQS), EC 4.2.3.4
   2-Dehydro-3-deoxy-D-arabino-heptonate 7-phosphate -> 3-Dehydroquinate + Phosphate  (cytosol)
   Genes: WP_027199053.1

3. 3-dehydroquinate dehydratase, irreversible (DHQTi), EC 4.2.1.10
   3-Dehydroquinate -> 3-Dehydroshikimate + H2O  (cytosol)
   Genes: WP_027195954.1 or WP_027198880.1

4. Shikimate dehydrogenase (SHK3Dr), EC 1.1.1.282
   3-Dehydroshikimate + H+ + Nicotinamide adenine dinucleotide phosphate - reduced <-> Nicotinamide adenine dinucleotide phosphate + Shikimate  (cytosol)
   Genes: WP_027194247.1 or WP_027195955.1 or WP_027198874.1

5. Shikimate kinase (SHKK), EC 2.7.1.71
   ATP + Shikimate -> ADP + H+ + Shikimate 5-phosphate  (cytosol)
   Genes: WP_027198200.1 or WP_027199054.1

6. 3-phosphoshikimate 1-carboxyvinyltransferase (PSCVT), EC 2.5.1.19
   Phosphoenolpyruvate + Shikimate 5-phosphate <-> 5-O-(1-Carboxyvinyl)-3-phosphoshikimate + Phosphate  (cytosol)
   Genes: WP_027198436.1 or WP_027198437.1

7. Chorismate synthase (CHORS), EC 4.2.3.5
   5-O-(1-Carboxyvinyl)-3-phosphoshikimate -> Chorismate + Phosphate  (cytosol)
   Genes: WP_027198229.1

8. Anthranilate synthase (ANS), EC 4.1.3.27
   Chorismate + L-Glutamine -> Anthranilate + L-Glutamate + H+ + Pyruvate  (cytosol)
   Genes: WP_027198458.1 or (WP_027198945.1 and WP_027198966.1)

9. Anthranilate phosphoribosyltransferase (ANPRT), EC 2.4.2.18
   Anthranilate + 5-Phospho-alpha-D-ribose 1-diphosphate -> Diphosphate + N-(5-Phospho-D-ribosyl)anthranilate  (cytosol)
   Genes: WP_027198967.1 or WP_027199610.1

10. Phosphoribosylanthranilate isomerase (irreversible) (PRAIi), EC 5.3.1.24
   N-(5-Phospho-D-ribosyl)anthranilate -> 1-(2-Carboxyphenylamino)-1-deoxy-D-ribulose 5-phosphate  (cytosol)
   Genes: WP_027195352.1

11. Indole-3-glycerol-phosphate synthase (IGPS), EC 4.1.1.48
   1-(2-Carboxyphenylamino)-1-deoxy-D-ribulose 5-phosphate + H+ -> C'-(3-Indolyl)-glycerol 3-phosphate + CO2 + H2O  (cytosol)
   Genes: WP_027198968.1

12. Tryptophan synthase (indoleglycerol phosphate) (TRPS1), EC 4.2.1.20
   C'-(3-Indolyl)-glycerol 3-phosphate + L-Serine -> Glyceraldehyde 3-phosphate + H2O + L-Tryptophan  (cytosol)
   Genes: WP_027195349.1 and WP_027195351.1

13. Tryptophan synthase (indoleglycerol phosphate) (TRPS3), EC 4.2.1.20
   C'-(3-Indolyl)-glycerol 3-phosphate -> Glyceraldehyde 3-phosphate + Indole  (cytosol)
   Genes: WP_027195349.1

14. Tryptophan synthase (indole) (TRPS2), EC 4.2.1.20
   Indole + L-Serine -> H2O + L-Tryptophan  (cytosol)
   Genes: WP_027195351.1

15. Phenylalanine transaminase (PHETA1), EC 2.6.1.9
   2-Oxoglutarate + L-Phenylalanine <-> L-Glutamate + Phenylpyruvate  (cytosol)
   Genes: WP_027193869.1 or WP_027194205.1 or WP_027195616.1 or WP_027195805.1 or WP_027197088.1 or WP_027197239.1 or WP_027197257.1 or WP_027198157.1 or WP_027198438.1 or WP_027198657.1 or WP_027198748.1 or WP_027199021.1

16. Tyrosine transaminase (TYRTA), EC 2.6.1.1, 2.6.1.5, 2.6.1.57
   2-Oxoglutarate + L-Tyrosine <-> 3-(4-Hydroxyphenyl)pyruvate + L-Glutamate  (cytosol)
   Genes: WP_027193869.1 or WP_027194205.1 or WP_027195616.1 or WP_027195805.1 or WP_027197239.1 or WP_027197257.1 or WP_027198157.1 or WP_027198438.1 or WP_027198657.1 or WP_027199021.1

17. Indolepyruvate ferredoxin oxidoreductase (phenylpyvurate) (IOR2b)
   Coenzyme A + Phenylpyruvate + Ferredoxin (oxidized form 4:2) <-> CO2 + H+ + Phenylacetyl-CoA + Ferredoxin (reduced form 4:2)  (cytosol)

18. Chorismate mutase (CHORM), EC 5.4.99.5
   Chorismate -> Prephenate  (cytosol)
   Genes: WP_027198439.1 or WP_027198493.1

19. Prephenate dehydrogenase (PPND), EC 1.3.1.12
   Nicotinamide adenine dinucleotide + Prephenate -> 3-(4-Hydroxyphenyl)pyruvate + CO2 + Nicotinamide adenine dinucleotide - reduced  (cytosol)
   Genes: WP_027198437.1

20. Prephenate dehydratase (PPNDH), EC 4.2.1.91
   H+ + Prephenate -> CO2 + H2O + Phenylpyruvate  (cytosol)
   Genes: WP_027198439.1

21. Quinate dehydrogenase (QUINDH), EC 1.1.1.282
   Nicotinamide adenine dinucleotide + Quinate <-> 3-Dehydroquinate + 2 H+ + Nicotinamide adenine dinucleotide - reduced  (cytosol)
   Genes: WP_027195955.1

22. Indole 3 pyruvate decarboxylase (INDPYRD), EC 4.1.1.74
   H+ + Indolepyruvate <-> CO2 + Indole 3 acetaldehyde  (cytosol)